L-leucine biosynthesis in Haloferax mucosum ATCC BAA-1512

Class: Amino-acid biosynthesis. Proteins placed by automatic annotation (unreviewed entries).

Sub-pathway: L-leucine from 3-methyl-2-oxobutanoate
Step 2 of 4: 3-isopropylmalate dehydratase (EC 4.2.1.33). Genes: C440_01125 (M0IQA6), leuC (C440_01120, M0ITV8)
  (2R,3S)-3-isopropylmalate = (2S)-2-isopropylmalate [RHEA:32287]
Step 4 of 4: branched-chain-amino-acid transaminase (EC 2.6.1.42). Genes: ilvE (C440_07717, M0IDU9)
  L-leucine + 2-oxoglutarate = 4-methyl-2-oxopentanoate + L-glutamate [RHEA:18321]
  L-isoleucine + 2-oxoglutarate = (S)-3-methyl-2-oxopentanoate + L-glutamate [RHEA:24801]
  L-valine + 2-oxoglutarate = 3-methyl-2-oxobutanoate + L-glutamate [RHEA:24813]
